Tp1g16020 targets
Thellungiella parvula, PlantRegMap

Method: promoter scan with the factor's binding motif, no further support

Genes with the motif in their promoter (62):
Tp4g02190, Tp3g15370, Tp6g40470, Tp4g26860, Tp6g19280, Tp5g02220, Tp7g12050, Tp2g12500, Tp3g13880, Tp7g33240, Tp2g13840, Tp4g11380, Tp2g10840, Tp1g03560, Tp7g07190, Tp6g33950, Tp4g22320, Tp5g00500, Tp1g03740, Tp2g20510, Tp7g10950, Tp5g02580, Tp1g11660, Tp5g00260, Tp1g00920,
Tp3g00890, Tp7g34110, Tp1g36450, Tp1g12380, Tp7g23800, Tp4g12250, Tp3g17260, Tp3g08320, Tp7g28570, Tp6g03150, Tp1g11650, Tp6g03160, Tp4g04070, Tp5g34790, Tp4g03950, Tp2g18240, Tp5g03690, Tp6g33940, Tp1g30370, Tp5g29290, Tp4g05010, Tp2g13850, Tp1g33330, Tp3g16220, Tp4g25530,
Tp7g24120, Tp2g17060, Tp1g16180, Tp7g04250, Tp2g03760, Tp3g00900, Tp1g02750, Tp7g12440, Tp5g06330, Tp1g02070, Tp1g26110, Tp2g16560
